# Glyoxylate and dicarboxylate metabolism - Mycolicibacterium rhodesiae
KEGG pathway mrh00630
Organism: Mycolicibacterium rhodesiae (Prokaryotes > Bacteria > Actinomycetota > Mycolicibacterium)
Projected from a reference pathway through KEGG orthologs, so not all of it need apply to this organism.
Class: Metabolism > Carbohydrate metabolism

Glyoxylate cycle (module M00012, complete in this genome)
(1) Acetyl-CoA + Oxaloacetate <=> Citrate. Citrate + CoA <=> Acetyl-CoA + H2O + Oxaloacetate (R00351, EC 2.3.3.1). Catalysed by citrate synthase: MycrhN_2654, MycrhN_2658.
(2) Citrate <=> cis-Aconitate. Citrate <=> cis-Aconitate + H2O (R01325, EC 4.2.1.3). Catalysed by aconitate hydratase: MycrhN_0168, MycrhN_5289.
(3) cis-Aconitate <=> Isocitrate. Isocitrate <=> cis-Aconitate + H2O (R01900, EC 4.2.1.3). Catalysed by aconitate hydratase: MycrhN_0168, MycrhN_5289.
(4) Isocitrate => Glyoxylate. Isocitrate <=> Succinate + Glyoxylate (R00479, EC 4.1.3.1). Catalysed by isocitrate/methylisocitrate lyase: MycrhN_1176, MycrhN_4982.
(5) Acetyl-CoA + Glyoxylate <=> (S)-Malate. (S)-Malate + CoA <=> Acetyl-CoA + H2O + Glyoxylate (R00472, EC 2.3.3.9). Catalysed by malate synthase: MycrhN_4823.
(6) (S)-Malate <=> Oxaloacetate. (S)-Malate + NAD+ <=> Oxaloacetate + NADH + H+ (R00342, EC 1.1.1.37). Catalysed by malate dehydrogenase: MycrhN_3713.

Propanoyl-CoA metabolism, propanoyl-CoA => succinyl-CoA (module M00741, complete in this genome)
(1) Propanoyl-CoA => (S)-Methylmalonyl-CoA. ATP + Propanoyl-CoA + HCO3- <=> ADP + Orthophosphate + (S)-Methylmalonyl-CoA (R01859, EC 6.4.1.3). Catalysed by acetyl-CoA/propionyl-CoA/long-chain acyl-CoA carboxylase, biotin carboxylase, biotin carboxyl carrier protein: MycrhN_0444; acetyl-CoA/propionyl-CoA carboxylase carboxyl transferase subunit: MycrhN_4433; propionyl-CoA/long-chain acyl-CoA carboxylase carboxyl transferase subunit: MycrhN_0437; acyl-CoA carboxylase epsilon subunit: MycrhN_0438.
(2) (S)-Methylmalonyl-CoA => (R)-Methylmalonyl-CoA. (R)-Methylmalonyl-CoA <=> (S)-Methylmalonyl-CoA (R02765, EC 5.1.99.1). Catalysed by methylmalonyl-CoA/ethylmalonyl-CoA epimerase: MycrhN_3849.
(3) (R)-Methylmalonyl-CoA <=> Succinyl-CoA (R00833, EC 5.4.99.2). Catalysed by methylmalonyl-CoA mutase: MycrhN_5272, MycrhN_5273; methylmalonyl-CoA mutase, N-terminal domain: MycrhN_3894; methylmalonyl-CoA mutase, C-terminal domain: MycrhN_3895.

Further reactions
- Acetyl-CoA => Acetoacetyl-CoA. 2 Acetyl-CoA <=> CoA + Acetoacetyl-CoA (R00238, EC 2.3.1.16, 2.3.1.9). Catalysed by acetyl-CoA C-acetyltransferase: MycrhN_0943, MycrhN_1482, MycrhN_2312, MycrhN_2616, MycrhN_3024, MycrhN_3108, MycrhN_3317, MycrhN_3510, MycrhN_3850, MycrhN_4854, MycrhN_5191, MycrhN_6068, MycrhN_6080.
- (2S)-Ethylmalonyl-CoA <=> (2R)-Ethylmalonyl-CoA (R09979, EC 5.1.99.1). Catalysed by methylmalonyl-CoA/ethylmalonyl-CoA epimerase: MycrhN_3849.
- 2-Phosphoglycolate => Glycolate. 2-Phosphoglycolate + H2O <=> Glycolate + Orthophosphate (R01334, EC 3.1.3.18). Catalysed by phosphoglycolate phosphatase: MycrhN_4452.
- Glycolate + Oxygen <=> Glyoxylate + Hydrogen peroxide (R00475, EC 1.1.3.15). Catalysed by glycolate dehydrogenase FAD-linked subunit: MycrhN_1713, MycrhN_3728.
- Hydrogen peroxide => Oxygen. 2 Hydrogen peroxide <=> Oxygen + 2 H2O (R00009, EC 1.11.1.6). Catalysed by catalase: MycrhN_0198, MycrhN_1768, MycrhN_2091, MycrhN_2095.
- Glycine => L-Serine. 5,10-Methylenetetrahydrofolate + Glycine + H2O <=> Tetrahydrofolate + L-Serine (R00945, EC 2.1.2.1). Catalysed by glycine hydroxymethyltransferase: MycrhN_3533.
- Glycine => Ammonia. Glycine + Tetrahydrofolate + NAD+ <=> 5,10-Methylenetetrahydrofolate + Ammonia + CO2 + NADH + H+ (R01221, EC 1.4.1.27). Catalysed by glycine cleavage system P protein (glycine dehydrogenase): MycrhN_4819; dihydrolipoyl dehydrogenase: MycrhN_1181; glycine cleavage system T protein (aminomethyltransferase): MycrhN_4497; glycine cleavage system H protein: MycrhN_4814.
- Oxalate => Formate. Oxalate <=> Formate + CO2 (R00522, EC 4.1.1.2). Catalysed by oxalate decarboxylase: MycrhN_2490.
- 2-Oxoglutarate + Glyoxylate => 2-Hydroxy-3-oxoadipate. 2-Hydroxy-3-oxoadipate + CO2 <=> 2-Oxoglutarate + Glyoxylate (R00474, EC 2.2.1.5). Catalysed by multifunctional 2-oxoglutarate metabolism enzyme: MycrhN_3717.
- Glycolate => Glyoxylate. Glycolate + Acceptor <=> Glyoxylate + Reduced acceptor (R00476, EC 1.1.99.14). Catalysed by glycolate dehydrogenase FAD-linked subunit: MycrhN_1713, MycrhN_3728.
- L-Glutamate => L-Glutamine. ATP + L-Glutamate + Ammonia <=> ADP + Orthophosphate + L-Glutamine (R00253, EC 6.3.1.2). Catalysed by glutamine synthetase: MycrhN_2083, MycrhN_4144, MycrhN_4300, MycrhN_4480, MycrhN_4485, MycrhN_4889, MycrhN_5700.
- Hydroxypyruvate <=> 2-Hydroxy-3-oxopropanoate (R01394, EC 5.3.1.22). Catalysed by hydroxypyruvate isomerase: MycrhN_4165.
- D-Glycerate => 2-Phospho-D-glycerate. D-Glycerate + ATP <=> 2-Phospho-D-glycerate + ADP (R08572, EC 2.7.1.165). Catalysed by glycerate 2-kinase: MycrhN_5774.
- Acetate => Acetyl-CoA. ATP + Acetate + CoA <=> AMP + Diphosphate + Acetyl-CoA (R00235, EC 6.2.1.1). Catalysed by acetyl-CoA synthetase: MycrhN_2146, MycrhN_3074.
- meso-Tartaric acid <=> 2-Hydroxy-3-oxosuccinate. meso-Tartaric acid + NAD+ <=> 2-Hydroxy-3-oxosuccinate + NADH + H+ (R02545, EC 1.1.1.93). Catalysed by tartrate dehydrogenase/decarboxylase / D-malate dehydrogenase: MycrhN_0818.
- (R,R)-Tartaric acid <=> 2-Hydroxy-3-oxosuccinate. (R,R)-Tartaric acid + NAD+ <=> 2-Hydroxy-3-oxosuccinate + NADH + H+ (R06180, EC 1.1.1.93). Catalysed by tartrate dehydrogenase/decarboxylase / D-malate dehydrogenase: MycrhN_0818.

Compounds on the reference map, across all species
Oxygen; CO2; Ammonia; Pyruvate; Acetyl-CoA; L-Glutamate; 2-Oxoglutarate; Hydrogen peroxide; Oxaloacetate; Glycine; Succinate; Glyoxylate; Formate; L-Glutamine; L-Serine; Succinyl-CoA; Propanoyl-CoA; Butanoyl-CoA; (S)-Malate; Citrate; Glycolate; Hydroxypyruvate; 3-Phospho-D-glycerate; Oxalate; D-Glycerate; Glycolaldehyde; Isocitrate; Oxalyl-CoA; Acetoacetyl-CoA; cis-Aconitate; meso-Tartaric acid; 2-Phospho-D-glycerate; (S)-Methylmalonyl-CoA; Formyl-CoA; Crotonoyl-CoA; Pentanoyl-CoA; (R,R)-Tartaric acid; Dihydroxyfumarate; 2-Phosphoglycolate; 4-Hydroxy-2-oxoglutarate; 2-Hydroxy-3-oxopropanoate; D-Ribulose 1,5-bisphosphate; (R)-Methylmalonyl-CoA; Ethylene glycol; Mesaconate; 3-Ethylmalate; 3-Oxalomalate; 3-Propylmalate; Formyl phosphate; 2-Hydroxy-3-oxoadipate; 2-Hydroxy-3-oxosuccinate; trans-2,3-Epoxysuccinate; (R)-3-Hydroxybutanoyl-CoA; L-threo-3-Methylaspartate; L-Malyl-CoA; L-erythro-3-Methylmalyl-CoA; 2-Methylfumaryl-CoA; N-Formylderivatives; (2S)-Ethylmalonyl-CoA; (2S)-Methylsuccinyl-CoA; (2R)-Ethylmalonyl-CoA

Modules complete in this genome
- Glyoxylate cycle (M00012)
- Propanoyl-CoA metabolism, propanoyl-CoA => succinyl-CoA (M00741)
- Glycine cleavage system (M00621)
